Purine nucleoside salvage in Chryseobacterium taichungense

Class: Purine metabolism. Proteins placed by automatic annotation (unreviewed entries).

Other members. Genes: SAMN05421856_101542 (A0A1H7W8T8)
